Clusters of the STRING functional association network
Organism: Mesocricetus auratus

N-formyl peptide receptor activity, and Zymogen granule membrane: Snurf, LOC101837038, Fpr1, Cuzd1, Fpr2
Olfactory receptor, and Olfactory Signaling Pathway: ENSMAUP00000000189, ENSMAUP00000002064, LOC101827204, ENSMAUP00000004047, ENSMAUP00000004273, Olfr733, LOC101823652, Olfr849, ENSMAUP00000010082, Olfr600, Olfr993, LOC101823036, ENSMAUP00000017154, Olfr350, Olfr983, LOC101833032
Olfactory receptor, and Odorant binding: ENSMAUP00000002064, LOC101827204, ENSMAUP00000004273, LOC101823652, LOC101823036, Olfr983
Olfactory receptor, and Olfactory Signaling Pathway: ENSMAUP00000000189, ENSMAUP00000004047, Olfr733, Olfr849, Olfr993, Olfr350
Olfactory receptor, and Odorant binding: Olfr77, Olfr147, ENSMAUP00000013204, Olfr1024, Olfr686
Mixed, incl. Mob1/phocein family, and Dual-specificity phosphatase CDC14, C-terminal: Cdc14b, Stk38l, ENSMAUP00000005106, Plk2, Map3k19, Cdc14a, Dusp23, ENSMAUP00000016945, Nrde2, Mob2, Stk38, Myocd, Tbc1d2
Dual-specificity phosphatase CDC14, C-terminal, and Mob1/phocein family: Cdc14b, Stk38l, ENSMAUP00000005106, Cdc14a, ENSMAUP00000016945, Stk38
Serpentine type 7TM GPCR chemoreceptor Srsx, and Protein FAM81: LOC101840765, Olfr649, Olfr691, Olfr648, Olfr1341, ENSMAUP00000003584, Olfr62, Olfr368, Olfr554, Ptx3, LOC101844670, Olfr646, Olfr653, Olfr1395, Fam81a, ENSMAUP00000025701
Protein FAM81, and Serpentine type 7TM GPCR chemoreceptor Srsx: Olfr649, Olfr368, Olfr646, Olfr653, Fam81a
Olfactory receptor, and Serpentine type 7TM GPCR chemoreceptor Srsx: LOC101840765, Olfr648, Olfr1341, ENSMAUP00000003584, Olfr62, Olfr1395, ENSMAUP00000025701
Class B/2 (Secretin family receptors), and F-box only protein 34/46: Ghrh, Calcr, Calca, Dpp10, Ucn3, Vipr2, Apeh, Ffar1, Ffar2, Vipr1, Adcyap1r1, Gip, Adm, Crhbp, Pth, Fap, Fbxo34, Ramp2, Adm2, Glp2r, Ramp1, Glp1r, Vip, Crhr2, Gcgr, Pthlh, Crh, Crhr1, Calcrl, Gpr119, Pth2, Ucn, Sctr, Calcb, Iapp, Sct, Gpr142, Fbxo46, Ffar4, Pth2r, Gipr, Pth1r, Adcyap1
Class B/2 (Secretin family receptors): Ghrh, Calcr, Calca, Dpp10, Ucn3, Vipr2, Vipr1, Adcyap1r1, Gip, Adm, Crhbp, Pth, Fap, Fbxo34, Ramp2, Adm2, Glp2r, Ramp1, Glp1r, Vip, Crhr2, Gcgr, Pthlh, Crh, Crhr1, Calcrl, Gpr119, Pth2, Ucn, Sctr, Calcb, Iapp, Sct, Pth2r, Gipr, Pth1r, Adcyap1
Class B/2 (Secretin family receptors): Ghrh, Calcr, Calca, Dpp10, Vipr2, Vipr1, Adcyap1r1, Gip, Adm, Pth, Fap, Fbxo34, Ramp2, Adm2, Glp2r, Ramp1, Glp1r, Vip, Gcgr, Pthlh, Calcrl, Gpr119, Pth2, Sctr, Calcb, Iapp, Sct, Pth2r, Gipr, Pth1r, Adcyap1
Glucagon-type ligand receptors: Ghrh, Dpp10, Vipr2, Vipr1, Adcyap1r1, Gip, Fap, Glp2r, Glp1r, Vip, Gcgr, Gpr119, Sctr, Sct, Gipr, Adcyap1
Hormone receptor domain, and Synthesis, secretion, and inactivation of Glucose-dependent Insulinotropic Polypeptide (GIP): Gip, Fap, Glp2r, Glp1r, Gpr119, Gipr
VIP/GHRH-like, and Vasoactive intestinal polypeptide receptor activity: Ghrh, Vipr2, Vipr1, Adcyap1r1, Vip, Adcyap1
Calcitonin-like ligand receptors, and Parathyroid hormone: Calcr, Calca, Adm, Pth, Fbxo34, Ramp2, Adm2, Ramp1, Pthlh, Calcrl, Pth2, Calcb, Iapp, Pth2r, Pth1r
Calcitonin-like ligand receptors: Calcr, Calca, Adm, Fbxo34, Ramp2, Adm2, Ramp1, Calcrl, Calcb, Iapp
Amylin receptor signaling pathway: Calcr, Adm, Ramp2, Ramp1, Iapp
Parathyroid hormone, and Parathyroid hormone receptor activity: Pth, Pthlh, Pth2, Pth2r, Pth1r
Corticotropin-releasing factor, and Corticotropin-releasing hormone receptor activity: Ucn3, Crhr2, Crh, Crhr1, Ucn
Mixed, incl. Olfactory receptor, and Doublesex-and mab-3-related transcription factor C1 and C2: LOC101838463, Olfr1413, Olfr606, ENSMAUP00000009880, Olfr1441, ENSMAUP00000012886, Olfr1349, Olfr5, C130050O18Rik, Olfr1336, Olfr1284
Doublesex-and mab-3-related transcription factor C1 and C2, and Olfactory receptor: LOC101838463, Olfr1413, ENSMAUP00000012886, Olfr1336, Olfr1284
Mixed, incl. Pheromone response, and Intrinsic Pathway of Fibrin Clot Formation: LOC101830757, LOC101822718, LOC101829433, Olfr676, LOC101828348, Ovch2
Mixed, incl. Tachykinin receptor signaling pathway, and Respiratory chain complex II assembly: Sdhaf4, Tac1, Tmem127, Prokr1, Ccdc181, Tacr3, Tac4, Prok2, Gnrh1, Tacr2, Prok1, Sdhaf2, Ppp1r32, Kiss1r, Nsmf, Prokr2, Tacr1, Tac2, Sdhaf3
Tachykinin receptor signaling pathway, and Prokineticin: Tac1, Prokr1, Tacr3, Tac4, Prok2, Gnrh1, Tacr2, Prok1, Kiss1r, Nsmf, Prokr2, Tacr1, Tac2
Prokineticin, and Neuropeptide Y receptor family: Prokr1, Prok2, Gnrh1, Prok1, Kiss1r, Prokr2
Tachykinin receptor signaling pathway: Tac1, Tacr3, Tac4, Tacr1, Tac2
Respiratory chain complex II assembly, and protein-FAD linkage: Sdhaf4, Tmem127, Ccdc181, Sdhaf2, Ppp1r32, Sdhaf3
Mixed, incl. G alpha (s) signalling events, and Regulation of transcytosis: Vstm5, Gpr75, Gpr4, Phox2b, Gpr15, Gpr165, Ptafr, Asb3, Gpr65, Gpr176, Gpr27, Evi2a, Sh2d5, Gpr39, Pgr15l, Gpr22, Gpr173, Gpr85, Gpr20, Gpr132, Gpr83, Cytip, Gpr63, Gpr45, Evi2b
G alpha (s) signalling events: Gpr15, Gpr165, Gpr27, Pgr15l, Gpr22, Gpr173, Gpr85, Gpr20, Gpr83, Gpr63, Gpr45
Mixed, incl. Neuropeptide Y receptor family, and Positive regulation of phospholipase C-activating G protein-coupled receptor signaling pathway: Gpr165, Gpr27, Pgr15l, Gpr173, Gpr83, Gpr45
Actin filament fragmentation, and Slingshot, N-terminal: Ssh1, Cfl2, Limk2, Limk1, Cfl1
G alpha (s) signalling events: Gpr15, Gpr22, Gpr85, Gpr20, Gpr63
Mixed, incl. Regulation of transcytosis, and Lateral line system development: Gpr4, Phox2b, Ptafr, Gpr65, Gpr39, Gpr132
Mixed, incl. Synembryn, and NHS-like: Ric8b, Nhsl2, ENSMAUP00000015695, LOC101837496, LOC101824193, Rtp1
Mas-related G protein-coupled receptor family, and Olfactory Signaling Pathway: Olfr1500, LOC101831792, LOC101833622, Olfr411, LOC101838098, ENSMAUP00000017710
Olfactory receptor, and Olfactory receptor activity: ENSMAUP00000004983, Olfr607, Olfr137, Olfr893, ENSMAUP00000023566
Mixed, incl. Myelin P0 protein-related, and Virus receptor activity: Olfr272, LOC101836421, LOC110341207, Mpzl2, Olfr332
Mixed, incl. 5 nucleotidase family, and Farnesyl diphosphate metabolic process: Ppm1j, Plpp6, Syt17, Nt5dc3, LOC101827110, Nt5dc2
